# Protein modification > lipidation > glycophosphatidylinositol (GPI) anchor addition > GPI pre-assembly > mannosyltransferase-III (PIG-B)

Organism: Setaria viridis
Source: MapMan bin assignment (PLAZA 5.0)

Genes assigned to this bin (1):
- LOC117849130 (mannosyltransferase APTG1)

Identifier: 18.3.4.1.5
Parent bin: Protein modification > lipidation > glycophosphatidylinositol (GPI) anchor addition > GPI pre-assembly
